reductive TCA cycle II in Chlorella ohadii
Subsystem of Chlorella Ohadii GEM (fayazsoleymani/c_ohadii_GEM), a genome-scale metabolic model of Chlorella ohadii. It holds 6 reactions and 10 genes.
The model file names no subsystems; reactions are grouped by the subsystem or pathway that their identifiers have in BiGG, VMH, KEGG or MetaCyc, so a group may be only a fragment of its pathway.

1. pyruvate:ferredoxin oxidoreductase;pyruvate synthase;pyruvate-ferredoxin oxidoreductase;pyruvate ferredoxin oxidoreductase (PYRUFLAVREDUCT-RXN), EC 1.2.7.1
   CoA + pyruvate + 2 Oxidized-ferredoxins => acetyl-CoA + CO2 + H+ + 2 Reduced-ferredoxins  (cytoplasm)
   Genes: KAI7839640.1

2. succinyl-CoA synthetase;succinyl-CoA ligase;succinate-CoA ligase;succinyl-CoA synthetase (ADP-forming);Succinyl-CoA ligase (SUCCCOASYN-RXN), EC 6.2.1.5
   ATP + CoA + succinate => ADP + phosphate + succinyl-CoA  (mitochondrion)
   Genes: KAI7836378.1 and KAI7836379.1 and KAI7839672.1

3. fumarase;fumarase B;fumarate hydratase;fumarase C;fumarase A (FUMHYDR-RXN_r), EC 4.2.1.2
   H2O + fumarate => (S)-malate  (mitochondrion)
   Genes: KAI7836418.1

4. malate dehydrogenase;malate dehydrogenase (NAD-linked);malate dehydrogenase (NAD) (arm_MALATE-DEH-RXN), EC 1.1.1.37
   (S)-malate [mitochondrion] + NAD+ [mitochondrion] => pmet_MALATE-DEH-RXN [0]
   Genes: (KAI7836254.1 and KAI7845353.1) or KAI7836927.1 or KAI7845195.1

5. citrate dehydratase;aconitase;aconitate hydratase;citrate hydro-lyase;citrate hydro-lyase (cis-aconitate-forming);Cytoplasmic aconitate hydratase (ACONITATEDEHYDR-RXN)
   citrate [mitochondrion] + 7.13179e-05 prot_KAI7840714.1 [0] => H2O [mitochondrion] + cis-Aconitate [mitochondrion]
   Genes: KAI7840319.1 Closed in the default model.

6. D-threo-isocitrate hydro-lyase (cis-aconitate-forming);aconitate hydratase;aconitase (ACONITATEHYDR-RXN)
   H2O [mitochondrion] + cis-Aconitate [mitochondrion] + 6.92261e-05 prot_KAI7840564.1 [0] => D-threo-isocitrate [mitochondrion]
   Genes: KAI7840319.1 Closed in the default model.

Genes: KAI7839640.1, KAI7836254.1, KAI7845353.1, KAI7836927.1, KAI7845195.1, KAI7836378.1, KAI7836379.1, KAI7839672.1, KAI7836418.1, KAI7840319.1